Organism: Mus musculus (translated from human by orthology)
Evidence: text mining, prediction, high-throughput screens or automatic expansion of pathway diagrams; not curated as such by hand

Text-mined or predicted regulation:
E2f4 (Transcription factor E2F4) regulates transcription of [this gene product] [HTRIdb, PAZAR, DoRothEA confidence D; PMID 17531812]
Transcription factors without a cited paper, each regulates transcription of [this gene product]: Ar, Pin1, Pin1rt1, Tp53 [IntAct, DoRothEA confidence D]; Ctcf, Egr1, Fos, Foxa1, Gata2, Gata3, Prdm14, Spi1, Tfap2c [PAZAR, DoRothEA confidence D]; Mitf [HOCOMOCO, JASPAR, PAZAR, DoRothEA confidence C]; Usf1 [ENCODE-proximal]

Target: Depdc1a
Identifier: Q8CIG0
Protein name: DEP domain-containing protein 1A